MapMan bin: Vesicle trafficking > post-Golgi trafficking > vesicle tethering > RAB-GTPase membrane association > RAB-GTPase GDP-dissociation inhibitor (RAB-GDI)
Species: Pisum sativum
Database: MapMan bin assignment (PLAZA 5.0)
Identifier: 22.3.4.4.2
Parent bin: Vesicle trafficking > post-Golgi trafficking > vesicle tethering > RAB-GTPase membrane association

Genes assigned to this bin (3):
- Psat1g157600
- Psat7g063360
- Psat7g101040
